Organism: Thermoleptolyngbya sichuanensis A183, genome GCF_013177315.1 (Cyanobacteriota); 8 of 12 orthologous groups of one pathway present.

- MenF, Isochorismate synthase (COG1169; EC 5.4.4.2): HPC62_RS05450 (WP_225906923.1, 364 aa)
  chorismate = isochorismate
- MenD, 2-succinyl-5-enolpyruvyl-6-hydroxy-3-cyclohexene-1-carboxylate synthase (COG1165; EC 2.2.1.9): HPC62_RS15620 (WP_172357160.1, 580 aa)
  isochorismate + 2-oxoglutarate + H(+) = 5-enolpyruvoyl-6-hydroxy-2-succinyl-cyclohex-3-ene-1-carboxylate + CO2
- MenH, 2-succinyl-6-hydroxy-2,4-cyclohexadiene-1-carboxylate synthase (COG0596; EC 4.2.99.20): HPC62_RS00755 (WP_172358701.1, 308 aa), HPC62_RS01620 (WP_172353462.1, 239 aa), HPC62_RS05940 (WP_172354189.1, 315 aa), HPC62_RS06130 (WP_172354221.1, 343 aa), HPC62_RS08135 (WP_172354707.1, 295 aa), HPC62_RS08280 (WP_172354760.1, 290 aa), HPC62_RS08885 (WP_172354947.1, 294 aa), HPC62_RS09775 (WP_225906885.1, 255 aa), HPC62_RS10020 (WP_172355300.1, 303 aa), HPC62_RS10880 (WP_172355581.1, 229 aa), HPC62_RS12135 (WP_267313441.1, 535 aa), HPC62_RS13595 (WP_205370195.1, 286 aa), HPC62_RS14000 (WP_172356643.1, 263 aa), HPC62_RS15135 (WP_172358982.1, 341 aa), HPC62_RS15490 (WP_225910558.1, 289 aa), HPC62_RS17535 (WP_172357726.1, 238 aa), HPC62_RS20500 (WP_172358292.1, 282 aa), HPC62_RS20825 (WP_216655301.1, 298 aa)
  5-enolpyruvoyl-6-hydroxy-2-succinyl-cyclohex-3-ene-1-carboxylate = (1R,6R)-6-hydroxy-2-succinyl-cyclohexa-2,4-diene-1-carboxylate + pyruvate
- MenE/FadK, O-succinylbenzoic acid-CoA ligase (COG0318; EC 6.2.1.26): HPC62_RS01245 (WP_172353401.1, 519 aa), HPC62_RS07180 (WP_172354392.1, 525 aa), HPC62_RS10625 (WP_216655353.1, 2905 aa), HPC62_RS14730 (WP_172356870.1, 631 aa)
  2-succinylbenzoate + ATP + CoA = 2-succinylbenzoyl-CoA + AMP + diphosphate
- MenB, 1,4-dihydroxy-2-naphthoyl-CoA synthase (COG0447; EC 4.1.3.36): HPC62_RS01645 (WP_068510707.1, 277 aa)
  2-succinylbenzoyl-CoA + H(+) = 1,4-dihydroxy-2-naphthoyl-CoA + H2O
- FadM, 1,4-dihydroxy-2-naphthoyl-CoA hydrolase (COG0824; EC 3.1.2.28): HPC62_RS06845 (WP_172354336.1, 153 aa), HPC62_RS15665 (WP_068514286.1, 158 aa)
  1,4-dihydroxy-2-naphthoyl-CoA + H2O = 1,4-dihydroxy-2-naphthoate + CoA + H(+)
- MenA, 1,4-dihydroxy-2-naphthoate polyprenyltransferase (COG1575; EC 2.5.1.74): HPC62_RS05440 (WP_225906922.1, 289 aa)
  an all-trans-polyprenyl diphosphate + 1,4-dihydroxy-2-naphthoate + H(+) = a 2-demethylmenaquinol + CO2 + diphosphate
- Add, 6-amino-6-deoxyfutalosine deaminase (COG1816; EC 3.5.4.40): HPC62_RS03365 (WP_172353746.1, 367 aa)
  6-amino-6-deoxyfutalosine + H2O + H(+) = futalosine + NH4(+)
Not found in this genome: MenC (COG1441), MqnA (COG1427), MtnN (COG0775), MqnD (COG2107)

Pathway or system: Menaquinone biosynthesis.
